Organism: Sulfuricella denitrificans skB26. Proteins placed by automatic annotation (unreviewed entries).

Sub-pathway: L-histidine from 5-phospho-alpha-D-ribose 1-diphosphate
Step 1 of 9: ATP phosphoribosyltransferase (EC 2.4.2.17). Genes: hisG (SCD_n00585, S6B155)
  1-(5-phospho-beta-D-ribosyl)-ATP + diphosphate = 5-phospho-alpha-D-ribose 1-diphosphate + ATP [RHEA:18473]
Step 2 of 9: phosphoribosyl-ATP diphosphatase (EC 3.6.1.31). Genes: hisE (SCD_n00593, S6A9N9)
  1-(5-phospho-beta-D-ribosyl)-ATP + H2O = 1-(5-phospho-beta-D-ribosyl)-5'-AMP + diphosphate + H(+) [RHEA:22828]
Step 3 of 9: phosphoribosyl-AMP cyclohydrolase (EC 3.5.4.19); phosphoribosyl-ATP diphosphatase (EC 3.6.1.31). Genes: hisI (SCD_n00592, S6AIR8)
  1-(5-phospho-beta-D-ribosyl)-5'-AMP + H2O = 1-(5-phospho-beta-D-ribosyl)-5-[(5-phospho-beta-D-ribosylamino)methylideneamino]imidazole-4-carboxamide [RHEA:20049]
  1-(5-phospho-beta-D-ribosyl)-ATP + H2O = 1-(5-phospho-beta-D-ribosyl)-5'-AMP + diphosphate + H(+) [RHEA:22828]
Step 4 of 9: 1-(5-phosphoribosyl)-5-[(5-phosphoribosylamino)methylideneamino]imidazole-4-carboxamide isomerase (EC 5.3.1.16). Genes: hisA (SCD_n00590, S6B159)
  1-(5-phospho-beta-D-ribosyl)-5-[(5-phospho-beta-D-ribosylamino)methylideneamino]imidazole-4-carboxamide = 5-[(5-phospho-1-deoxy-D-ribulos-1-ylimino)methylamino]-1-(5-phospho-beta-D-ribosyl)imidazole-4-carboxamide [RHEA:15469]
Step 5 of 9: imidazole glycerol-phosphate synthase (EC 4.3.2.10). Genes: hisF (SCD_n00591, S6AB87)
  5-[(5-phospho-1-deoxy-D-ribulos-1-ylimino)methylamino]-1-(5-phospho-beta-D-ribosyl)imidazole-4-carboxamide + L-glutamine = D-erythro-1-(imidazol-4-yl)glycerol 3-phosphate + 5-amino-1-(5-phospho-beta-D-ribosyl)imidazole-4-carboxamide + L-glutamate + H(+) [RHEA:24793]
Step 5 of 9: imidazole glycerol-phosphate synthase (EC 4.3.2.10); glutaminase (EC 3.5.1.2). Genes: hisH (SCD_n00589, S6AF17)
  5-[(5-phospho-1-deoxy-D-ribulos-1-ylimino)methylamino]-1-(5-phospho-beta-D-ribosyl)imidazole-4-carboxamide + L-glutamine = D-erythro-1-(imidazol-4-yl)glycerol 3-phosphate + 5-amino-1-(5-phospho-beta-D-ribosyl)imidazole-4-carboxamide + L-glutamate + H(+) [RHEA:24793]
  L-glutamine + H2O = L-glutamate + NH4(+) [RHEA:15889]
Step 6 of 9: imidazoleglycerol-phosphate dehydratase (EC 4.2.1.19). Genes: hisB (SCD_n00588, S6A9N8)
  D-erythro-1-(imidazol-4-yl)glycerol 3-phosphate = 3-(imidazol-4-yl)-2-oxopropyl phosphate + H2O [RHEA:11040]
Step 7 of 9: histidinol-phosphate transaminase (EC 2.6.1.9). Genes: hisC (SCD_n01029, S6ABN6), hisC (SCD_n00587, S6AIR3)
  L-histidinol phosphate + 2-oxoglutarate = 3-(imidazol-4-yl)-2-oxopropyl phosphate + L-glutamate [RHEA:23744]
Step 9 of 9: histidinol dehydrogenase (EC 1.1.1.23). Genes: hisD (SCD_n00586, S6AB86)
  L-histidinol + 2 NAD(+) + H2O = L-histidine + 2 NADH + 3 H(+) [RHEA:20641]

Not placed at a step:
Other members. Genes: hisZ (SCD_n01797, S6ACI6)

Pathway: L-histidine biosynthesis (amino-acid biosynthesis) in Sulfuricella denitrificans skB26.
